One subsystem of EMBL GEMs Kribbella catacumbae DSM 19601, a genome-scale metabolic model of Kribbella catacumbae DSM 19601: 51 reactions and 27 genes.
The model file names no subsystems; reactions are grouped by the subsystem or pathway that their identifiers have in BiGG, VMH, KEGG or MetaCyc, so a group may be only a fragment of its pathway.

1. Acyl-CoA dehydrogenase (butanoyl-CoA), EC 1.3.99.3
   Butanoyl-CoA + FAD <=> Crotonoyl-CoA + FADH2  (cytosol)
   Genes: WP_020384985.1 or WP_020385697.1 or WP_020389115.1 or WP_020389190.1 or WP_020391635.1 or WP_020392094.1

2. 3-hydroxyacyl-CoA dehydratase (3-hydroxybutanoyl-CoA), EC 4.2.1.55
   (S)-3-Hydroxybutanoyl-CoA <=> Crotonoyl-CoA + H2O  (cytosol)
   Genes: WP_020384785.1 or WP_020386316.1 or WP_020393394.1

3. Acyl-CoA dehydrogenase (hexanoyl-CoA), EC 1.3.99.3
   FAD + Hexanoyl-CoA (n-C6:0CoA) <=> FADH2 + Trans-Hex-2-enoyl-CoA  (cytosol)
   Genes: WP_020384985.1 or WP_020385697.1 or WP_020389115.1 or WP_020389190.1 or WP_020391635.1 or WP_020392094.1

4. 3-hydroxyacyl-CoA dehydratase (3-hydroxyhexanoyl-CoA), EC 4.2.1.74
   (S)-3-Hydroxyhexanoyl-CoA <=> H2O + Trans-Hex-2-enoyl-CoA  (cytosol)
   Genes: WP_020384785.1 or WP_020386316.1 or WP_020393394.1

5. Acyl-CoA dehydrogenase (octanoyl-CoA), EC 1.3.99.3
   FAD + Octanoyl-CoA (n-C8:0CoA) <=> FADH2 + Trans-Oct-2-enoyl-CoA  (cytosol)
   Genes: WP_020384985.1 or WP_020385697.1 or WP_020389115.1 or WP_020389190.1 or WP_020392094.1

6. 3-hydroxyacyl-CoA dehydratase (3-hydroxyoctanoyl-CoA), EC 4.2.1.74
   (S)-3-Hydroxyoctanoyl-CoA <=> H2O + Trans-Oct-2-enoyl-CoA  (cytosol)
   Genes: WP_020384785.1 or WP_020386316.1 or WP_020393394.1

7. Acyl-CoA dehydrogenase (dodecanoyl-CoA), EC 1.3.99.3
   Dodecanoyl-CoA (n-C12:0CoA) + FAD => Trans-Dodec-2-enoyl-CoA + FADH2  (cytosol)
   Genes: WP_020384985.1 or WP_020385697.1 or WP_020389115.1 or WP_020389190.1 or WP_020392094.1

8. 3-hydroxyacyl-CoA dehydratase (3-hydroxydodecanoyl-CoA), EC 4.2.1.74
   (S)-3-Hydroxydodecanoyl-CoA <=> Trans-Dodec-2-enoyl-CoA + H2O  (cytosol)
   Genes: WP_020384785.1 or WP_020386316.1 or WP_020393394.1

9. Acyl-CoA dehydrogenase (tetradecanoyl-CoA), EC 1.3.99.3
   FAD + Tetradecanoyl-CoA (n-C14:0CoA) <=> FADH2 + Trans-Tetradec-2-enoyl-CoA  (cytosol)
   Genes: WP_020384985.1 or WP_020385697.1 or WP_020389115.1 or WP_020389190.1 or WP_020392094.1

10. 3-cis-2-trans-enoyl-CoA isomerase, EC 5.3.3.8
   Tetradecenoyl-CoA (n-C14:1CoA) <=> Trans-Tetradec-2-enoyl-CoA  (cytosol)
   Genes: WP_020384785.1 or WP_020386316.1 or WP_020393394.1

11. 3-hydroxyacyl-CoA dehydratase (3-hydroxytetradecanoyl-CoA), EC 4.2.1.74
   (S)-3-Hydroxytetradecanoyl-CoA <=> H2O + Trans-Tetradec-2-enoyl-CoA  (cytosol)
   Genes: WP_020384785.1 or WP_020386316.1 or WP_020393394.1

12. Acyl-CoA dehydrogenase (octadecanoyl-CoA)
   FAD + Stearoyl-CoA (n-C18:0CoA) <=> FADH2 + Trans-Octadec-2-enoyl-CoA  (cytosol)
   Genes: WP_020384985.1 or WP_020385697.1 or WP_020389115.1 or WP_020389190.1 or WP_020392094.1

13. 3-cis-2-trans-enoyl-CoA isomerase, EC 5.3.3.8
   Octadecenoyl-CoA (n-C18:1CoA) <=> Trans-Octadec-2-enoyl-CoA  (cytosol)
   Genes: WP_020384785.1 or WP_020386316.1 or WP_020393394.1

14. 3-hydroxyacyl-CoA dehydratase (3-hydroxyoctadecanoyl-CoA), EC 4.2.1.134
   (S)-3-Hydroxyoctadecanoyl-CoA <=> H2O + Trans-Octadec-2-enoyl-CoA  (cytosol)
   Genes: WP_020384785.1 or WP_020386316.1 or WP_020393394.1

15. 3-cis-2-trans-enoyl-CoA isomerase, EC 5.3.3.8
   Hexadecenoyl-CoA (n-C16:1CoA) <=> Trans-Hexadec-2-enoyl-CoA  (cytosol)
   Genes: WP_020384785.1 or WP_020386316.1 or WP_020393394.1

16. Acyl-CoA dehydrogenase (hexadecanoyl-CoA), EC 1.3.99.3
   FAD + Palmitoyl-CoA (n-C16:0CoA) <=> FADH2 + Trans-Hexadec-2-enoyl-CoA  (cytosol)
   Genes: WP_020384985.1 or WP_020385697.1 or WP_020389115.1 or WP_020389190.1 or WP_020392094.1

17. 3-hydroxyacyl-CoA dehydratase (3-hydroxyhexadecanoyl-CoA), EC 4.2.1.74
   (S)-3-Hydroxyhexadecanoyl-CoA <=> H2O + Trans-Hexadec-2-enoyl-CoA  (cytosol)
   Genes: WP_020384785.1 or WP_020386316.1 or WP_020393394.1

18. Acetyl-CoA C-acetyltransferase, EC 2.3.1.9
   2 Acetyl-CoA <=> Acetoacetyl-CoA + CoA  (cytosol)
   Genes: WP_020386257.1 or WP_020386383.1 or WP_020389131.1 or WP_020392355.1 or WP_020393113.1

19. 3-hydroxyacyl-CoA dehydrogenase (acetoacetyl-CoA), EC 1.1.1.35
   Acetoacetyl-CoA + H+ + NADH <=> (S)-3-Hydroxybutanoyl-CoA + NAD+  (cytosol)
   Genes: WP_020386316.1 or WP_020386410.1

20. 3-hydroxyacyl-CoA dehydrogenase (acetoacetyl-CoA), EC 1.1.1.35
   (S)-3-Hydroxybutanoyl-CoA + NAD+ => Acetoacetyl-CoA + H+ + NADH  (cytosol)
   Genes: WP_020386316.1 or WP_020391634.1

21. 3-ketoacyl-CoA thiolase, EC 2.3.1.9
   Acetoacetyl-CoA + CoA => 2 Acetyl-CoA  (cytosol)
   Genes: WP_020392355.1

22. Acetyl-CoA C-acyltransferase (butanoyl-CoA) (r), EC 2.3.1.9
   Acetyl-CoA + Butanoyl-CoA <=> 3-Oxohexanoyl-CoA + CoA  (cytosol)
   Genes: WP_020386257.1 or WP_020392355.1 or WP_020393113.1

23. 3-hydroxyacyl-CoA dehydrogenase (3-oxohexanoyl-CoA), EC 1.1.1.35
   3-Oxohexanoyl-CoA + H+ + NADH <=> (S)-3-Hydroxyhexanoyl-CoA + NAD+  (cytosol)
   Genes: WP_020386316.1 or WP_020386410.1

24. 3-hydroxyacyl-CoA dehydrogenase (3-oxohexanoyl-CoA), EC 1.1.1.35
   (S)-3-Hydroxyhexanoyl-CoA + NAD+ => 3-Oxohexanoyl-CoA + H+ + NADH  (cytosol)
   Genes: WP_020386316.1 or WP_020391634.1

25. Acetyl-CoA C-acyltransferase (hexanoyl-CoA) (r), EC 2.3.1.9
   Acetyl-CoA + Hexanoyl-CoA (n-C6:0CoA) <=> 3-Oxooctanoyl-CoA + CoA  (cytosol)
   Genes: WP_020386257.1 or WP_020392355.1 or WP_020393113.1

26. 3-hydroxyacyl-CoA dehydrogenase (3-oxooctanoyl-CoA), EC 1.1.1.35
   3-Oxooctanoyl-CoA + H+ + NADH <=> (S)-3-Hydroxyoctanoyl-CoA + NAD+  (cytosol)
   Genes: WP_020386316.1 or WP_020386410.1

27. 3-hydroxyacyl-CoA dehydrogenase (3-oxooctanoyl-CoA), EC 1.1.1.35
   (S)-3-Hydroxyoctanoyl-CoA + NAD+ => 3-Oxooctanoyl-CoA + H+ + NADH  (cytosol)
   Genes: WP_020386316.1 or WP_020391634.1

28. Acetyl-CoA C-acyltransferase (octanoyl-CoA) (r), EC 2.3.1.9
   Acetyl-CoA + Octanoyl-CoA (n-C8:0CoA) <=> 3-Oxodecanoyl-CoA + CoA  (cytosol)
   Genes: WP_020386257.1 or WP_020392355.1 or WP_020393113.1

29. 3-hydroxyacyl-CoA dehydrogenase (3-oxodecanoyl-CoA), EC 1.1.1.35
   3-Oxodecanoyl-CoA + H+ + NADH <=> (S)-3-Hydroxydecanoyl-CoA + NAD+  (cytosol)
   Genes: WP_020386316.1 or WP_020386410.1

30. 3-hydroxyacyl-CoA dehydratase (3-hydroxydecanoyl-CoA), EC 4.2.1.74
   (S)-3-Hydroxydecanoyl-CoA <=> Trans-Dec-2-enoyl-CoA + H2O  (cytosol)
   Genes: WP_020384785.1 or WP_020386316.1 or WP_020393394.1

31. Acyl-CoA dehydrogenase (decanoyl-CoA), EC 1.3.99.3
   Decanoyl-CoA (n-C10:0CoA) + FAD <=> Trans-Dec-2-enoyl-CoA + FADH2  (cytosol)
   Genes: WP_020384985.1 or WP_020385697.1 or WP_020389115.1 or WP_020389190.1 or WP_020392094.1

32. 3-hydroxyacyl-CoA dehydrogenase (3-oxodecanoyl-CoA), EC 1.1.1.35
   (S)-3-Hydroxydecanoyl-CoA + NAD+ => 3-Oxodecanoyl-CoA + H+ + NADH  (cytosol)
   Genes: WP_020386316.1 or WP_020391634.1

33. Acetyl-CoA C-acyltransferase (dodecanoyl-CoA) (r), EC 2.3.1.9
   Acetyl-CoA + Dodecanoyl-CoA (n-C12:0CoA) <=> 3-Oxotetradecanoyl-CoA + CoA  (cytosol)
   Genes: WP_020386257.1 or WP_020392355.1 or WP_020393113.1

34. 3-hydroxyacyl-CoA dehydrogenase (3-oxotetradecanoyl-CoA), EC 1.1.1.35
   3-Oxotetradecanoyl-CoA + H+ + NADH <=> (S)-3-Hydroxytetradecanoyl-CoA + NAD+  (cytosol)
   Genes: WP_020386316.1 or WP_020386410.1

35. 3-hydroxyacyl-CoA dehydrogenase (3-oxotetradecanoyl-CoA), EC 1.1.1.35
   (S)-3-Hydroxytetradecanoyl-CoA + NAD+ => 3-Oxotetradecanoyl-CoA + H+ + NADH  (cytosol)
   Genes: WP_020386316.1 or WP_020391634.1

36. Acetyl-CoA C-acyltransferase (tetradecanoyl-CoA) (r), EC 2.3.1.9
   Acetyl-CoA + Tetradecanoyl-CoA (n-C14:0CoA) <=> 3-Oxohexadecanoyl-CoA + CoA  (cytosol)
   Genes: WP_020386257.1 or WP_020392355.1 or WP_020393113.1

37. 3-hydroxyacyl-CoA dehydrogenase (3-oxohexadecanoyl-CoA), EC 1.1.1.35
   3-Oxohexadecanoyl-CoA + H+ + NADH <=> (S)-3-Hydroxyhexadecanoyl-CoA + NAD+  (cytosol)
   Genes: WP_020386316.1 or WP_020386410.1

38. 3-hydroxyacyl-CoA dehydrogenase (3-oxohexadecanoyl-CoA), EC 1.1.1.35
   (S)-3-Hydroxyhexadecanoyl-CoA + NAD+ => 3-Oxohexadecanoyl-CoA + H+ + NADH  (cytosol)
   Genes: WP_020386316.1 or WP_020391634.1

39. Acetyl-CoA acyltransferase (hexadecanoyl-CoA), (r)
   3-Oxooctadecanoyl-CoA + CoA <=> Acetyl-CoA + Palmitoyl-CoA (n-C16:0CoA)  (cytosol)
   Genes: WP_020386257.1 or WP_020392355.1

40. Acetyl-CoA carboxylase, EC 6.4.1.2
   Acetyl-CoA + ATP + Bicarbonate => ADP + H+ + Malonyl-CoA + Phosphate  (cytosol)
   Genes: WP_020387132.1 and WP_020392110.1

41. Malonyl-CoA-ACP transacylase, EC 2.3.1.86
   Acyl carrier protein + Malonyl-CoA <=> CoA + Malonyl-[acyl-carrier protein]  (cytosol)
   Genes: WP_020385393.1 or WP_020385810.1 or WP_083933232.1

42. Beta-ketoacyl-ACP synthase, EC 2.3.1.86
   Acetyl-ACP + H+ + Malonyl-[acyl-carrier protein] => Acyl carrier protein + Acetoacetyl-ACP + CO2  (cytosol)
   Genes: WP_020385398.1 or WP_020385813.1 or WP_020387976.1 or WP_020392567.1

43. Acetyl-CoA ACP transacylase, EC 2.3.1.86
   Acyl carrier protein + Acetyl-CoA <=> Acetyl-ACP + CoA  (cytosol)
   Genes: WP_020385398.1 or WP_020387976.1 or WP_020392567.1 or (WP_020385395.1 and WP_020387976.1)

44. Beta-ketoacyl-ACP synthase (2), EC 2.3.1.180
   Acetyl-CoA + H+ + Malonyl-[acyl-carrier protein] => Acetoacetyl-ACP + CO2 + CoA  (cytosol)
   Genes: WP_020385398.1 or WP_020387976.1 or WP_020392567.1

45. 3-hydroxy-myristoyl-ACP synthesis
   Dodecanoyl-ACP (n-C12:0ACP) + 2 H+ + Malonyl-[acyl-carrier protein] + NADPH => (R)-3-Hydroxytetradecanoyl-[acyl-carrier protein] + Acyl carrier protein + CO2 + NADP+  (cytosol)
   Genes: WP_020385394.1 and WP_020385813.1

46. Malonyl-ACP decarboxylase, EC 4.1.1.87
   H+ + Malonyl-[acyl-carrier protein] => Acetyl-ACP + CO2  (cytosol)
   Genes: WP_020385398.1 or WP_020387976.1 or WP_020392567.1

47. Acetyl-CoA C-acyltransferase (decanoyl-CoA) (r), EC 2.3.1.9
   3-Oxododecanoyl-CoA + CoA => Acetyl-CoA + Decanoyl-CoA (n-C10:0CoA)  (cytosol)
   Genes: WP_020386257.1 or WP_020392355.1 or WP_020393113.1

48. 3-hydroxyacyl-CoA dehydrogenase (3-oxododecanoyl-CoA), EC 1.1.1.35
   3-Oxododecanoyl-CoA + H+ + NADH <=> (S)-3-Hydroxydodecanoyl-CoA + NAD+  (cytosol)
   Genes: WP_020386316.1 or WP_020386410.1

49. 3-hydroxyacyl-CoA dehydrogenase (3-oxododecanoyl-CoA), EC 1.1.1.35
   (S)-3-Hydroxydodecanoyl-CoA + NAD+ => 3-Oxododecanoyl-CoA + H+ + NADH  (cytosol)
   Genes: WP_020386316.1 or WP_020391634.1

50. 3-hydroxyacyl-CoA dehydrogenase (3-oxooctadecanoyl-CoA), peroxisomal, EC 1.1.1.35
   3-Oxooctadecanoyl-CoA + H+ + NADH <=> (S)-3-Hydroxyoctadecanoyl-CoA + NAD+  (cytosol)
   Genes: WP_020386316.1 or WP_020386410.1

51. 3-hydroxyacyl-CoA dehydrogenase (3-oxooctadecanoyl-CoA), EC 1.1.1.35
   (S)-3-Hydroxyoctadecanoyl-CoA + NAD+ => 3-Oxooctadecanoyl-CoA + H+ + NADH  (cytosol)
   Genes: WP_020386316.1

Genes: WP_020386257.1, WP_020386383.1, WP_020389131.1, WP_020392355.1, WP_020393113.1, WP_020387132.1, WP_020392110.1, WP_020384985.1, WP_020385697.1, WP_020389115.1, WP_020389190.1, WP_020391635.1, WP_020392094.1, WP_020385398.1, WP_020387976.1, WP_020392567.1, WP_020385395.1, WP_020384785.1, WP_020386316.1, WP_020393394.1, WP_020386410.1, WP_020391634.1, WP_020385813.1, WP_020385394.1, WP_020385393.1, WP_020385810.1, WP_083933232.1

Subsystem: Membrane Lipid Metabolism